D-ribose degradation in Azospirillum palustre

Class: Carbohydrate metabolism. Proteins placed by automatic annotation (unreviewed entries).

Sub-pathway: D-ribose 5-phosphate from beta-D-ribopyranose
Step 1 of 2: D-ribose pyranase (EC 5.4.99.62). Genes: rbsD (CRT60_10955, A0A2B8BHJ9)
  beta-D-ribopyranose = beta-D-ribofuranose [RHEA:25432]
Step 2 of 2: ribokinase (EC 2.7.1.15). Genes: rbsK (CRT60_20880, A0A2B8BDV0), rbsK (CRT60_10980, A0A2B8BHI5)
  D-ribose + ATP = D-ribose 5-phosphate + ADP + H(+) [RHEA:13697]

Not placed at a step:
Member: deoxyribokinase (EC 2.7.1.229). Genes: rbsK (CRT60_13425, A0A2B8B810)
  2-deoxy-D-ribose + ATP = 2-deoxy-D-ribose 5-phosphate + ADP + H(+) [RHEA:30871]
